Organism: Cucumis sativus
Source: MapMan bin assignment (MapMan store resource 536)

SWI-B complexes (3):
csav3_3g009900, csav3_6g006380, csav3_7g007990

Plastid nucleoid-associated activities (2):
csav3_2g032770, csav3_5g031170

DNA homeostasis (1):
csav3_1g038500

MapMan bin: Chromatin organisation > organelle machinery
Identifier: 12.7
Parent bin: Chromatin organisation
Child terms with annotated genes: Chromatin organisation > organelle machinery > SWI-B chromatin-remodeling complexes (3); Chromatin organisation > organelle machinery > plastid nucleoid-associated activities (2); Chromatin organisation > organelle machinery > DNA homeostasis (1)
